Urea cycle in Bifidobacterium adolescentis ERR1203960
Subsystem of AGORA2 Bifidobacterium adolescentis ERR1203960, a genome-scale metabolic model of Bifidobacterium adolescentis ERR1203960, version 2.01. It holds 6 reactions and 3 genes.

1. N-acetylglutamate synthase, EC 2.3.1.1
   Acetyl-CoA + L-glutamate -> N-acetyl-L-glutamate(2-) + Coenzyme A + proton  (cytosol)
   Genes: ERR1203960.contigs.RAST.CDS.1455

2. N-acetyl-g-glutamyl-phosphate reductase, EC 1.2.1.38
   2-acetamido-5-oxopentanoate + Nicotinamide adenine dinucleotide phosphate + hydrogenphosphate <-> N-acetyl-L-gamma-glutamyl phosphate(3-) + proton + Nicotinamide adenine dinucleotide phosphate - reduced  (cytosol)
   Genes: ERR1203960.contigs.RAST.CDS.1456

3. L-Glutamate 5-Semialdehyde Dehydratase (Spontaneous)
   L-Glutamate 5-semialdehyde -> 1-Pyrroline-5-carboxylate + Water + proton  (cytosol)

4. ornithine carbamoyltransferase, EC 2.1.3.3
   Carbamoyl phosphate + Ornithine <-> L-citrulline + proton + hydrogenphosphate  (cytosol)
   Genes: ERR1203960.contigs.RAST.CDS.1452

5. Ornithine Decarboxylase, EC 4.1.1.17
   proton + Ornithine -> Carbon dioxide + Putrescine  (cytosol)

6. Spermidine Synthase, EC 2.5.1.16
   S-Adenosylmethioninamine + Putrescine -> 5-Methylthioadenosine + proton + Spermidine  (cytosol)

Genes: ERR1203960.contigs.RAST.CDS.1455, ERR1203960.contigs.RAST.CDS.1456, ERR1203960.contigs.RAST.CDS.1452